One subsystem of AGORA2 Salinibacterium amurskyense DSM 16400, a genome-scale metabolic model of Salinibacterium amurskyense DSM 16400, version 2.01: 6 reactions and 7 genes.

- 2,5-Dioxopentanoate + H2O + NADP+ <-> 2-Oxoglutarate + 2 H+ + NADPH in the cytosol. 2,5-dioxopentanoate:NADP+ 5-oxidoreductase (EC 1.2.1.3, 1.2.1.26), encoded by CLV85_RS05320. MetaNetX MNXR5727.
- L-arabinitol + NADP+ <-> L-arabinose + H+ + NADPH in the cytosol. L-arabinitol:NADP oxidoreductase (EC 1.1.1.21), encoded by CLV85_RS00605 or CLV85_RS10730. MetaNetX MNXR757.
- 2-Dehydro-3-deoxy-D-gluconate + ATP -> 2-Dehydro-3-deoxy-D-gluconate 6-phosphate + ADP + H+ in the cytosol. 2-dehydro-3-deoxygluconokinase (EC 2.7.1.178, 2.7.1.45), encoded by CLV85_RS01705.
- ATP + L-xylulose <-> ADP + H+ + L-Xylulose 1-phosphate in the cytosol. Rhamnulokinase (EC 2.7.1.5), encoded by CLV85_RS00380 or CLV85_RS03650. MetaNetX MNXR73818.
- H2O + 2 NAD+ + UDPglucose <-> 3 H+ + 2 NADH + UDP-D-glucuronate in the cytosol. UDPglucoseNAD+ oxidoreductase (EC 1.1.1.22), no gene assigned. MetaNetX MNXR70030.
- aldehydo-D-xylose <-> D-xylulose in the cytosol. xylose isomerase (EC 5.3.1.5), encoded by CLV85_RS11925. MetaNetX MNXR93714.

Subsystem: Pentose and glucuronate interconversions